Organism: Caenorhabditis elegans
EC: 1.13.11.11

Function
Heme-dependent dioxygenase that catalyzes the oxidative cleavage of the L-tryptophan (L-Trp) pyrrole ring and converts L-tryptophan to N-formyl-L-kynurenine. Catalyzes the oxidative cleavage of the indole moiety (By similarity). Involved in regulation of protein homeostasis, longevity and reproducive life span. Specifically regulates proteotoxicity due to age-related aggregation of proteins like alpha-synuclein, via its effects on tryptophan metabolism (PubMed:22927396).

Reactions catalysed
L-Tryptophan + Oxygen => N'-Formylkynurenine

Enzyme or complex: Tryptophan 2,3-dioxygenase (tdo-2, UniProt Q8I7L6)